One subsystem of EMBL GEMs Nautella italica CECT 7645, a genome-scale metabolic model of Nautella italica CECT 7645: 3 reactions and 2 genes.
The model file names no subsystems; reactions are grouped by the subsystem or pathway that their identifiers have in BiGG, VMH, KEGG or MetaCyc, so a group may be only a fragment of its pathway.

- Dihydroneopterin → Glycolaldehyde + 2 Amino 4 hydroxy 6 hydroxymethyl 7 8 dihydropteridine in the cytosol. Dihydroneopterin aldolase, no gene assigned.
- 4-Aminobenzoate + 2 Amino 4 hydroxy 6 hydroxymethyl 7 8 dihydropteridine → Dihydropteroate + H2O in the cytosol. Dihydropteroate synthase, encoded by WP_008559414.1.
- Chorismate + Ammonium → 4-amino-4-deoxychorismate + H2O in the cytosol. PABB (EC 2.6.1.85), encoded by WP_008559876.1.

Subsystem: Folate biosynthesis